One subsystem of EMBL GEMs Bifidobacterium psychraerophilum LMG 21775, a genome-scale metabolic model of Bifidobacterium psychraerophilum LMG 21775: 68 reactions and 33 genes.
The model file names no subsystems; reactions are grouped by the subsystem or pathway that their identifiers have in BiGG, VMH, KEGG or MetaCyc, so a group may be only a fragment of its pathway.

1. D-alanine-D-alanine ligase (reversible), EC 6.3.2.4
   2 D-Alanine + ATP <=> ADP + D-Alanyl-D-alanine + H+ + Phosphate  (cytosol)
   Genes: WP_033496082.1 or WP_081884155.1

2. UDP-N-acetylmuramoyl-L-alanyl-D-glutamyl-meso-2,6-diaminopimeloyl-D-alanyl-D-alanine synthetase, EC 6.3.2.10
   D-Alanyl-D-alanine + ATP + UDP-N-acetylmuramoyl-L-alanyl-D-gamma-glutamyl-meso-2,6-diaminopimelate => ADP + H+ + Phosphate + UDP-N-acetylmuramoyl-L-alanyl-D-glutamyl-meso-2,6-diaminopimeloyl-D-alanyl-D-alanine  (cytosol)
   Genes: WP_051921966.1

3. Phospho-N-acetylmuramoyl-pentapeptide-transferase (meso-2,6-diaminopimelate), EC 2.7.8.13
   Undecaprenyl phosphate + UDP-N-acetylmuramoyl-L-alanyl-D-glutamyl-meso-2,6-diaminopimeloyl-D-alanyl-D-alanine => Undecaprenyl-diphospho-N-acetylmuramoyl-L-alanyl-D-glutamyl-meso-2,6-diaminopimeloyl-D-alanyl-D-alanine + UMP  (cytosol)
   Genes: WP_033497428.1

4. UDP-N-acetylglucosamine-N-acetylmuramyl-(pentapeptide)pyrophosphoryl-undecaprenol N-acetylglucosamine transferase, EC 2.4.1.227
   UDP-N-acetyl-D-glucosamine + Undecaprenyl-diphospho-N-acetylmuramoyl-L-alanyl-D-glutamyl-meso-2,6-diaminopimeloyl-D-alanyl-D-alanine => H+ + Undecaprenyl-diphospho-N-acetylmuramoyl-(N-acetylglucosamine)-L-ala-D-glu-meso-2,6-diaminopimeloyl-D-ala-D-ala + UDP  (cytosol)
   Genes: WP_033497433.1

5. PBP substrate translocator
   Undecaprenyl-diphospho-N-acetylmuramoyl-(N-acetylglucosamine)-L-ala-D-glu-meso-2,6-diaminopimeloyl-D-ala-D-ala [cytosol] <=> Undecaprenyl-diphospho-N-acetylmuramoyl-(N-acetylglucosamine)-L-ala-D-glu-meso-2,6-diaminopimeloyl-D-ala-D-ala [extracellular space]
   Genes: WP_033496434.1

6. Murein polymerizing transglycosylase 2 (three linked units)
   Two linked disacharide pentapeptide murein units (uncrosslinked, middle of chain) + Undecaprenyl-diphospho-N-acetylmuramoyl-(N-acetylglucosamine)-L-ala-D-glu-meso-2,6-diaminopimeloyl-D-ala-D-ala => H+ + Three linked disacharide pentapeptide murein units (uncrosslinked, middle of chain) + Undecaprenyl diphosphate  (extracellular space)
   Genes: WP_051921317.1

7. Murein crosslinking transpeptidase 1A:(A2pm->D-ala) (periplasm)
   Three linked disacharide pentapeptide murein units (uncrosslinked, middle of chain) => 2 D-Alanine + Three disacharide linked murein units (pentapeptide crosslinked tetrapeptide (A2pm->D-ala) tetrapeptide corsslinked tetrapeptide (A2pm->D-ala)) (middle of chain)  (extracellular space)
   Genes: WP_051921317.1

8. Murein polymerizing transglycosylase
   2 Undecaprenyl-diphospho-N-acetylmuramoyl-(N-acetylglucosamine)-L-ala-D-glu-meso-2,6-diaminopimeloyl-D-ala-D-ala => 2 H+ + Two linked disacharide pentapeptide murein units (uncrosslinked, middle of chain) + 2 Undecaprenyl diphosphate  (extracellular space)
   Genes: WP_051921317.1

9. Murein crosslinking transpeptidase 1A:(A2pm->D-ala) (periplasm)
   Two linked disacharide pentapeptide murein units (uncrosslinked, middle of chain) => D-Alanine + Two disacharide linked murein units, pentapeptide crosslinked tetrapeptide (A2pm->D-ala) (middle of chain)  (extracellular space)
   Genes: WP_051921317.1

10. Murein crosslinking transpeptidase 1B:(A2pm->A2pm) (periplasm)
   Two linked disacharide pentapeptide murein units (uncrosslinked, middle of chain) => D-Alanyl-D-alanine + Two disacharide linked murein units, pentapeptide corsslinked tripeptide (A2pm->A2pm) (middle of chain)  (extracellular space)
   Genes: WP_051921317.1

11. Ethanolamine ammonia-lyase, EC 4.3.1.7
   Ethanolamine => Acetaldehyde + Ammonium  (cytosol)

12. Fatty-acid-CoA thioesterase (octanoate)
   H2O + Octanoyl-CoA (n-C8:0CoA) => CoA + H+ + Octanoate (n-C8:0)  (cytosol)
   Genes: WP_033495128.1

13. Acyl-[acyl-carrier-protein] synthetase  (n-C8:0), EC 6.2.1.
   Acyl carrier protein + ATP + Octanoate (n-C8:0) => AMP + Octanoyl-ACP (n-C8:0ACP) + Diphosphate  (cytosol)
   Genes: WP_033497862.1

14. Fatty-acyl-ACP hydrolase, EC 3.1.2.21
   H2O + Octanoyl-ACP (n-C8:0ACP) => Acyl carrier protein + H+ + Octanoate (n-C8:0)  (cytosol)

15. Acyl-[acyl-carrier-protein] synthetase (n-C14:0), EC 6.2.1.20
   Acyl carrier protein + ATP + Tetradecanoate (n-C14:0) => AMP + Myristoyl-ACP (n-C14:0ACP) + Diphosphate  (cytosol)
   Genes: WP_033497862.1

16. Acyl-[acyl-carrier-protein] synthetase  (n-C14:1), EC 6.2.1.20
   Acyl carrier protein + ATP + Tetradecenoate (n-C14:1) => AMP + Diphosphate + Cis-tetradec-7-enoyl-[acyl-carrier protein] (n-C14:1)  (cytosol)
   Genes: WP_033497862.1

17. Acyl-[acyl-carrier-protein] synthetase  (n-C16:0), EC 6.2.1.20
   Acyl carrier protein + ATP + Hexadecanoate (n-C16:0) => AMP + Palmitoyl-ACP (n-C16:0ACP) + Diphosphate  (cytosol)
   Genes: WP_033497862.1

18. Acyl-[acyl-carrier-protein] synthetase  (n-C16:1)
   Acyl carrier protein + ATP + Hexadecenoate (n-C16:1) => AMP + Cis-hexadec-9-enoyl-[acyl-carrier protein] (n-C16:1) + Diphosphate  (cytosol)
   Genes: WP_033497862.1

19. Acyl-[acyl-carrier-protein] synthetase  (n-C18:1)
   Acyl carrier protein + ATP + Octadecenoate (n-C18:1) => AMP + Cis-octadec-11-enoyl-[acyl-carrier protein] (n-C18:1) + Diphosphate  (cytosol)
   Genes: WP_033497862.1

20. Acyl-[acyl-carrier-protein] synthetase  (n-C18:0), EC 6.2.1.20
   Acyl carrier protein + ATP + Octadecanoate (n-C18:0) => AMP + Octadecanoyl-ACP (n-C18:0ACP) + Diphosphate  (cytosol)
   Genes: WP_033497862.1

21. Acyl-[acyl-carrier-protein] synthetase  (n-C12:0), EC 6.2.1.
   Acyl carrier protein + ATP + Dodecanoate (n-C12:0) => AMP + Dodecanoyl-ACP (n-C12:0ACP) + Diphosphate  (cytosol)
   Genes: WP_033497862.1

22. Acyl-[acyl-carrier-protein] synthetase  (n-C10:0), EC 6.2.1.20
   Acyl carrier protein + ATP + Decanoate (n-C10:0) => AMP + Decanoyl-ACP (n-C10:0ACP) + Diphosphate  (cytosol)
   Genes: WP_033497862.1

23. Fatty-acid-CoA ligase (decanoate transport via vectoral Co-A coupling)
   ATP [cytosol] + CoA [cytosol] + Decanoate (n-C10:0) [periplasm] + H+ [periplasm] => AMP [cytosol] + Decanoyl-CoA (n-C10:0CoA) [cytosol] + H+ [cytosol] + Diphosphate [cytosol]
   Genes: WP_033497862.1

24. Fatty-acid-CoA thioesterase (decanoate), EC 3.1.2.2
   Decanoyl-CoA (n-C10:0CoA) + H2O => CoA + Decanoate (n-C10:0) + H+  (cytosol)
   Genes: WP_033495128.1

25. Fatty-acid-CoA ligase (dodecanoate transport via vectoral Co-A coupling)
   ATP [cytosol] + CoA [cytosol] + Dodecanoate (n-C12:0) [periplasm] + H+ [periplasm] => AMP [cytosol] + Dodecanoyl-CoA (n-C12:0CoA) [cytosol] + H+ [cytosol] + Diphosphate [cytosol]
   Genes: WP_033497862.1

26. Fatty-acid-CoA thioesterase (dodecanoate), EC 3.1.2.2
   Dodecanoyl-CoA (n-C12:0CoA) + H2O => CoA + Dodecanoate (n-C12:0) + H+  (cytosol)
   Genes: WP_033495128.1

27. Fatty-acid-CoA ligase (tetradecanoate transport via vectoral Co-A coupling)
   ATP [cytosol] + CoA [cytosol] + H+ [periplasm] + Tetradecanoate (n-C14:0) [periplasm] => AMP [cytosol] + H+ [cytosol] + Diphosphate [cytosol] + Tetradecanoyl-CoA (n-C14:0CoA) [cytosol]
   Genes: WP_033497862.1

28. Fatty-acid-CoA thioesterase (tetradecanoate), EC 3.1.2.2
   H2O + Tetradecanoyl-CoA (n-C14:0CoA) => CoA + H+ + Tetradecanoate (n-C14:0)  (cytosol)
   Genes: WP_033495128.1

29. Fatty-acid-CoA ligase (tetradecenoate transport via vectoral Co-A coupling)
   ATP [cytosol] + CoA [cytosol] + H+ [periplasm] + Tetradecenoate (n-C14:1) [periplasm] => AMP [cytosol] + H+ [cytosol] + Diphosphate [cytosol] + Tetradecenoyl-CoA (n-C14:1CoA) [cytosol]
   Genes: WP_033497862.1

30. Fatty-acid-CoA thioesterase (tetradecenoate)
   H2O + Tetradecenoyl-CoA (n-C14:1CoA) => CoA + H+ + Tetradecenoate (n-C14:1)  (cytosol)
   Genes: WP_033495128.1

31. Fatty-acid-CoA ligase (hexadecanoate transport via vectoral Co-A coupling)
   ATP [cytosol] + CoA [cytosol] + H+ [periplasm] + Hexadecanoate (n-C16:0) [periplasm] => AMP [cytosol] + H+ [cytosol] + Palmitoyl-CoA (n-C16:0CoA) [cytosol] + Diphosphate [cytosol]
   Genes: WP_033497862.1

32. Fatty-acid-CoA thioesterase (hexadecanoate), EC 3.1.2.22
   H2O + Palmitoyl-CoA (n-C16:0CoA) => CoA + H+ + Hexadecanoate (n-C16:0)  (cytosol)
   Genes: WP_033495128.1

33. Fatty-acid-CoA ligase (hexadecenoate transport via vectoral Co-A coupling)
   ATP [cytosol] + CoA [cytosol] + H+ [periplasm] + Hexadecenoate (n-C16:1) [periplasm] => AMP [cytosol] + H+ [cytosol] + Hexadecenoyl-CoA (n-C16:1CoA) [cytosol] + Diphosphate [cytosol]
   Genes: WP_033497862.1

34. Fatty-acid-CoA thioesterase (hexadecenoate)
   H2O + Hexadecenoyl-CoA (n-C16:1CoA) => CoA + H+ + Hexadecenoate (n-C16:1)  (cytosol)
   Genes: WP_033495128.1

35. Fatty-acid-CoA ligase (octadecanoate transport via vectoral Co-A coupling)
   ATP [cytosol] + CoA [cytosol] + H+ [periplasm] + Octadecanoate (n-C18:0) [periplasm] => AMP [cytosol] + H+ [cytosol] + Diphosphate [cytosol] + Stearoyl-CoA (n-C18:0CoA) [cytosol]
   Genes: WP_033497862.1

36. Fatty-acid-CoA thioesterase (octadecanoate), EC 3.1.2.2
   H2O + Stearoyl-CoA (n-C18:0CoA) => CoA + H+ + Octadecanoate (n-C18:0)  (cytosol)
   Genes: WP_033495128.1

37. Fatty-acid-CoA ligase (octadecenoate transport via vectoral Co-A coupling)
   ATP [cytosol] + CoA [cytosol] + H+ [periplasm] + Octadecenoate (n-C18:1) [periplasm] => AMP [cytosol] + H+ [cytosol] + Octadecenoyl-CoA (n-C18:1CoA) [cytosol] + Diphosphate [cytosol]
   Genes: WP_033497862.1

38. Fatty-acid-CoA thioesterase (octadecenoate)
   H2O + Octadecenoyl-CoA (n-C18:1CoA) => CoA + H+ + Octadecenoate (n-C18:1)  (cytosol)
   Genes: WP_033495128.1

39. Fatty-acid-CoA ligase (hexanoate transport via vectoral Co-A coupling)
   ATP [cytosol] + CoA [cytosol] + H+ [periplasm] + Hexanoate (n-C6:0) [periplasm] => AMP [cytosol] + H+ [cytosol] + Hexanoyl-CoA (n-C6:0CoA) [cytosol] + Diphosphate [cytosol]
   Genes: WP_033497862.1

40. Fatty-acid-CoA thioesterase (hexanoate)
   H2O + Hexanoyl-CoA (n-C6:0CoA) => CoA + H+ + Hexanoate (n-C6:0)  (cytosol)
   Genes: WP_033495128.1

41. Glucosamine-1-phosphate N-acetyltransferase, EC 2.3.1.157
   Acetyl-CoA + D-Glucosamine 1-phosphate => N-Acetyl-D-glucosamine 1-phosphate + CoA + H+  (cytosol)
   Genes: WP_033497572.1

42. UDP-N-acetylglucosamine diphosphorylase, EC 2.7.7.23
   N-Acetyl-D-glucosamine 1-phosphate + H+ + UTP => Diphosphate + UDP-N-acetyl-D-glucosamine  (cytosol)
   Genes: WP_033497572.1

43. UDP-N-acetylglucosamine 1-carboxyvinyltransferase, EC 2.5.1.7
   Phosphoenolpyruvate + UDP-N-acetyl-D-glucosamine => Phosphate + UDP-N-acetyl-3-O-(1-carboxyvinyl)-D-glucosamine  (cytosol)
   Genes: WP_033496076.1

44. UDP-N-acetylenolpyruvoylglucosamine reductase, EC 1.3.1.98
   H+ + NADPH + UDP-N-acetyl-3-O-(1-carboxyvinyl)-D-glucosamine => NADP+ + UDP-N-acetylmuramate  (cytosol)
   Genes: WP_033494703.1

45. UDP-N-acetylmuramoyl-L-alanine synthetase, EC 6.3.2.8
   L-Alanine + ATP + UDP-N-acetylmuramate => ADP + H+ + Phosphate + UDP-N-acetylmuramoyl-L-alanine  (cytosol)
   Genes: WP_081884431.1

46. UDP-N-acetylmuramoyl-L-alanyl-D-glutamate synthetase, EC 6.3.2.9
   ATP + D-Glutamate + UDP-N-acetylmuramoyl-L-alanine => ADP + H+ + Phosphate + UDP-N-acetylmuramoyl-L-alanyl-D-glutamate  (cytosol)
   Genes: WP_033497431.1

47. UDP-N-acetylmuramoyl-L-alanyl-D-glutamyl-meso-2,6-diaminopimelate synthetase, EC 6.3.2.13
   Meso-2,6-Diaminoheptanedioate + ATP + UDP-N-acetylmuramoyl-L-alanyl-D-glutamate => ADP + H+ + Phosphate + UDP-N-acetylmuramoyl-L-alanyl-D-gamma-glutamyl-meso-2,6-diaminopimelate  (cytosol)
   Genes: WP_033497486.1 or WP_033497847.1 or WP_033498139.1

48. Alpha-D-glucose cytidylyltransferase, EC 2.7.7.33
   CTP + D-Glucose 1-phosphate + H+ <=> Diphosphate + CDP-glucose  (cytosol)

49. CDP glucose 4 6 dehydratase, EC 4.2.1.45
   CDP-glucose => H2O + CDP-4-dehydro-6-deoxy-D-glucose  (cytosol)

50. CDP 4 dehydro 6 deoxyglucose reductase
   H+ + NADH + CDP-4-dehydro-6-deoxy-D-glucose => H2O + NAD+ + CDP-4-dehydro-3-6-dideoxy-D-glucose  (cytosol)

51. CDP abequose synthase
   H+ + NADH + CDP-4-dehydro-3-6-dideoxy-D-glucose => NAD+ + CDP-abequose  (cytosol)

52. Abequosyl transferase
   CDP-abequose + Undecaprenyl diphosphate galactose-rhamnose-mannose => CDP + H+ + Undecaprenyl diphosphate galactose-rhamnose-mannose-abequose  (cytosol)

53. O-antigen Acetyl-Transferase
   Acetyl-CoA + Undecaprenyl diphosphate galactose-rhamnose-mannose-abequose => CoA + Undecaprenyl diphosphate galactose-rhamnose-mannose-abequose-acetyl  (cytosol)

54. Glucose-1-phosphate thymidylyltransferase, EC 2.7.7.24
   DTTP + D-Glucose 1-phosphate + H+ => DTDPglucose + Diphosphate  (cytosol)
   Genes: WP_033496026.1 or WP_033496028.1

55. DTDPglucose 4,6-dehydratase, EC 4.2.1.46
   DTDPglucose => DTDP-4-dehydro-6-deoxy-D-glucose + H2O  (cytosol)
   Genes: WP_033496019.1 or WP_051921344.1

56. DTDP-4-dehydrorhamnose 3,5-epimerase, EC 5.1.3.13
   DTDP-4-dehydro-6-deoxy-D-glucose => DTDP-4-dehydro-6-deoxy-L-mannose  (cytosol)

57. DTDP-4-dehydrorhamnose reductase, EC 1.1.1.133
   DTDP-4-dehydro-6-deoxy-L-mannose + H+ + NADPH => DTDP-L-rhamnose + NADP+  (cytosol)
   Genes: WP_033496165.1

58. Rhamnosyl transferase
   DTDP-L-rhamnose + Undecaprenyl diphosphate galactose => DTDP + H+ + Undecaprenyl diphosphate galactose-rhamnose  (cytosol)

59. Mannosyl transferase
   GDP-D-mannose + Undecaprenyl diphosphate galactose-rhamnose => GDP + H+ + Undecaprenyl diphosphate galactose-rhamnose-mannose  (cytosol)

60. UTP-glucose-1-phosphate uridylyltransferase (irreversible), EC 2.7.7.9
   D-Glucose 1-phosphate + H+ + UTP => Diphosphate + UDPglucose  (cytosol)
   Genes: WP_033496542.1

61. UDPglucose 6-dehydrogenase, EC 1.1.1.22
   H2O + 2 NAD+ + UDPglucose => 3 H+ + 2 NADH + UDP-D-glucuronate  (cytosol)
   Genes: WP_033496005.1

62. Glutamine-fructose-6-phosphate transaminase, EC 2.6.1.16
   D-Fructose 6-phosphate + L-Glutamine => D-Glucosamine 6-phosphate + L-Glutamate  (cytosol)
   Genes: WP_033498186.1

63. Phosphoglucosamine mutase, EC 5.4.2.10
   D-Glucosamine 1-phosphate <=> D-Glucosamine 6-phosphate  (cytosol)
   Genes: WP_033494806.1 or WP_033497099.1

64. Glutamate racemase, EC 5.1.1.3
   D-Glutamate <=> L-Glutamate  (cytosol)
   Genes: WP_033497686.1

65. Mannose-1-phosphate guanylyltransferase (GDP), EC 2.7.7.22
   GDP + H+ + D-Mannose 1-phosphate => GDP-D-mannose + Phosphate  (cytosol)
   Genes: WP_033497977.1

66. Myo-inositol 1-phosphatase, EC 3.1.3.25
   H2O + 1D-myo-Inositol 1-phosphate => Myo-Inositol + Phosphate  (cytosol)
   Genes: WP_033496652.1 or WP_051921863.1

67. Undecaprenyl-diphosphatase
   H2O + Undecaprenyl diphosphate => H+ + Phosphate + Undecaprenyl phosphate  (cytosol)
   Genes: WP_033496364.1 or WP_051921952.1

68. Undecaprenol-phosphate galactosephosphotransferase
   2 H+ + Undecaprenyl phosphate + UDPgalactose => UMP + Undecaprenyl diphosphate galactose  (cytosol)

Subsystem: Cell Envelope Biosynthesis